# Vitamin B6 metabolism - Penaeus vannamei (Pacific white shrimp)
KEGG pathway pvm00750
Organism: Penaeus vannamei (Pacific white shrimp) (Eukaryotes > Animals > other Arthropods > Crustaceans)
The steps and any description are KEGG's general ones. This genome's genes are matched to them by orthology.
Class: Metabolism > Metabolism of cofactors and vitamins

Reactions:
- 2-Oxo-3-hydroxy-4-phosphobutanoate <=> O-Phospho-4-hydroxy-L-threonine. O-Phospho-4-hydroxy-L-threonine + 2-Oxoglutarate <=> 2-Oxo-3-hydroxy-4-phosphobutanoate + L-Glutamate (R05085, EC 2.6.1.52). Catalysed by phosphoserine aminotransferase: 113801308.
- Pyridoxine phosphate => Pyridoxal phosphate. Pyridoxine phosphate + Oxygen <=> Hydrogen peroxide + Pyridoxal phosphate (R00278, EC 1.4.3.5). Catalysed by pyridoxamine 5'-phosphate oxidase: 113818076.
- Pyridoxal => Pyridoxal phosphate. ATP + Pyridoxal <=> ADP + Pyridoxal phosphate (R00174, EC 2.7.1.35). Catalysed by pyridoxine kinase: Pdxk (113803988).
- Pyridoxal phosphate => Pyridoxal. Pyridoxal phosphate + H2O <=> Pyridoxal + Orthophosphate (R00173, EC 3.1.3.74). Catalysed by pyridoxal phosphate phosphatase PHOSPHO2: 113815557.
- Pyridoxine <=> Pyridoxal. Pyridoxine + Oxygen <=> Pyridoxal + Hydrogen peroxide (R01711, EC 1.4.3.5). Catalysed by pyridoxamine 5'-phosphate oxidase: 113818076.
- Pyridoxine => Pyridoxine phosphate. ATP + Pyridoxine <=> ADP + Pyridoxine phosphate (R01909, EC 2.7.1.35). Catalysed by pyridoxine kinase: Pdxk.
- Pyridoxine phosphate => Pyridoxine. Pyridoxine + Orthophosphate <=> Pyridoxine phosphate + H2O (R01911, EC 3.1.3.74). Catalysed by pyridoxal phosphate phosphatase PHOSPHO2: 113815557.
- Pyridoxamine phosphate => Pyridoxal phosphate. Pyridoxamine phosphate + H2O + Oxygen <=> Pyridoxal phosphate + Ammonia + Hydrogen peroxide (R00277, EC 1.4.3.5). Catalysed by pyridoxamine 5'-phosphate oxidase: 113818076.
- Pyridoxamine <=> Pyridoxal. Pyridoxamine + H2O + Oxygen <=> Pyridoxal + Ammonia + Hydrogen peroxide (R01710, EC 1.4.3.5). Catalysed by pyridoxamine 5'-phosphate oxidase: 113818076.
- Pyridoxamine => Pyridoxamine phosphate. ATP + Pyridoxamine <=> ADP + Pyridoxamine phosphate (R02493, EC 2.7.1.35). Catalysed by pyridoxine kinase: Pdxk.
- Pyridoxamine phosphate => Pyridoxamine. Pyridoxamine + Orthophosphate <=> Pyridoxamine phosphate + H2O (R02494, EC 3.1.3.74). Catalysed by pyridoxal phosphate phosphatase PHOSPHO2: 113815557.
